L-cysteine biosynthesis in Hartmannibacter diazotrophicus

Class: Amino-acid biosynthesis. Proteins placed by automatic annotation (unreviewed entries).

Sub-pathway: L-cysteine from L-serine
Step 1 of 2: serine O-acetyltransferase (EC 2.3.1.30). Genes: cysE_3 (HDIA_2053, A0A2C9D5J7)
  L-serine + acetyl-CoA = O-acetyl-L-serine + CoA [RHEA:24560]
